L-histidine degradation into L-glutamate in Pseudomonas tructae

Class: Amino-acid degradation. Proteins placed by automatic annotation (unreviewed entries).

Sub-pathway: N-formimidoyl-L-glutamate from L-histidine
Step 1 of 3: histidine ammonia-lyase (EC 4.3.1.3). Genes: hutH (EXN22_03325, A0A411MD78)
  L-histidine = trans-urocanate + NH4(+) [RHEA:21232]
Step 2 of 3: urocanate hydratase (EC 4.2.1.49). Genes: hutU (EXN22_03320, A0A411MD97)
  4-imidazolone-5-propanoate = trans-urocanate + H2O [RHEA:13101]
Step 3 of 3: imidazolonepropionase (EC 3.5.2.7). Genes: hutI (EXN22_03335, A0A411MDE0)
  4-imidazolone-5-propanoate + H2O = N-formimidoyl-L-glutamate [RHEA:23660]
